Menaquinone biosynthesis in Trichococcus palustris

Class: Quinol/quinone metabolism. Proteins placed by automatic annotation (unreviewed entries).

Other members. Genes: Tpal_2581 (A0A143YWX0)
